Tyrosine, Tryptophan, and Phenylalanine Metabolism in Defluviitoga tunisiensis
Subsystem of EMBL GEMs Defluviitoga tunisiensis, a genome-scale metabolic model of Defluviitoga tunisiensis. It holds 21 reactions and 26 genes.
The model file names no subsystems; reactions are grouped by the subsystem or pathway that their identifiers have in BiGG, VMH, KEGG or MetaCyc, so a group may be only a fragment of its pathway.

- D-Erythrose 4-phosphate + H2O + Phosphoenolpyruvate → 2-Dehydro-3-deoxy-D-arabino-heptonate 7-phosphate + Phosphate in the cytosol. 3-deoxy-D-arabino-heptulosonate 7-phosphate synthetase (EC 2.5.1.54), encoded by aroF [WP_045088060_1].
- 2-Dehydro-3-deoxy-D-arabino-heptonate 7-phosphate → 3-Dehydroquinate + Phosphate in the cytosol. 3-dehydroquinate synthase (EC 4.2.3.4), encoded by WP_045088056.1.
- 3-Dehydroquinate → 3-Dehydroshikimate + H2O in the cytosol. 3-dehydroquinate dehydratase, irreversible (EC 4.2.1.10), encoded by WP_045088055.1.
- 3-Dehydroshikimate + H+ + Nicotinamide adenine dinucleotide phosphate - reduced ⇌ Nicotinamide adenine dinucleotide phosphate + Shikimate in the cytosol. Shikimate dehydrogenase (EC 1.1.1.282), encoded by ACZ5LC_RS04805 [WP_045088058_1].
- ATP + Shikimate → ADP + H+ + Shikimate 5-phosphate in the cytosol. Shikimate kinase (EC 2.7.1.71), encoded by WP_045088056.1.
- Phosphoenolpyruvate + Shikimate 5-phosphate ⇌ 5-O-(1-Carboxyvinyl)-3-phosphoshikimate + Phosphate in the cytosol. 3-phosphoshikimate 1-carboxyvinyltransferase (EC 2.5.1.19), encoded by WP_045088059.1.
- 5-O-(1-Carboxyvinyl)-3-phosphoshikimate → Chorismate + Phosphate in the cytosol. Chorismate synthase (EC 4.2.3.5), encoded by WP_045088057.1.
- Chorismate + L-Glutamine → Anthranilate + L-Glutamate + H+ + Pyruvate in the cytosol. Anthranilate synthase (EC 4.1.3.27), encoded by WP_045087837.1 or WP_045087840.1 or WP_084217190.1 or (WP_045087837.1 and WP_084217190.1).
- Anthranilate + 5-Phospho-alpha-D-ribose 1-diphosphate → Diphosphate + N-(5-Phospho-D-ribosyl)anthranilate in the cytosol. Anthranilate phosphoribosyltransferase (EC 2.4.2.18), encoded by trpD [WP_045087836_1] or WP_045087837.1 or WP_084217190.1.
- N-(5-Phospho-D-ribosyl)anthranilate → 1-(2-Carboxyphenylamino)-1-deoxy-D-ribulose 5-phosphate in the cytosol. Phosphoribosylanthranilate isomerase (irreversible) (EC 5.3.1.24), encoded by ACZ5LC_RS03490 [WP_045087834_1].
- 1-(2-Carboxyphenylamino)-1-deoxy-D-ribulose 5-phosphate + H+ → C'-(3-Indolyl)-glycerol 3-phosphate + CO2 + H2O in the cytosol. Indole-3-glycerol-phosphate synthase (EC 4.1.1.48), encoded by WP_045087835.1.
- C'-(3-Indolyl)-glycerol 3-phosphate + L-Serine → Glyceraldehyde 3-phosphate + H2O + L-Tryptophan in the cytosol. Tryptophan synthase (indoleglycerol phosphate) (EC 4.2.1.20), encoded by WP_045087832.1 and WP_045087833.1.
- H2O + L-Tryptophan ⇌ Indole + Ammonium + Pyruvate in the cytosol. Tryptophanase (L-tryptophan) (EC 4.1.99.1), encoded by WP_045088314.1.
- Indole + L-Serine → H2O + L-Tryptophan in the cytosol. Tryptophan synthase (indole) (EC 4.2.1.20), encoded by WP_045087833.1.
- C'-(3-Indolyl)-glycerol 3-phosphate → Glyceraldehyde 3-phosphate + Indole in the cytosol. Tryptophan synthase (indoleglycerol phosphate) (EC 4.2.1.20), encoded by WP_045087832.1.
- 2-Oxoglutarate + L-Phenylalanine ⇌ L-Glutamate + Phenylpyruvate in the cytosol. Phenylalanine transaminase (EC 2.6.1.9), encoded by ACZ5LC_RS09455 [WP_045087308_1] or hisC [WP_045087562_1] or WP_045087989.1 or ACZ5LC_RS05405 [WP_045088151_1].
- 2-Oxoglutarate + L-Tyrosine ⇌ 3-(4-Hydroxyphenyl)pyruvate + L-Glutamate in the cytosol. Tyrosine transaminase (EC 2.6.1.1, 2.6.1.5, 2.6.1.57), encoded by ACZ5LC_RS09455 [WP_045087308_1] or hisC [WP_045087562_1] or WP_045087989.1.
- Coenzyme A + Phenylpyruvate + Ferredoxin (oxidized form 4:2) ⇌ CO2 + H+ + Phenylacetyl-CoA + Ferredoxin (reduced form 4:2) in the cytosol. Indolepyruvate ferredoxin oxidoreductase (phenylpyvurate), encoded by ACZ5LC_RS05915 [WP_045088225_1] and WP_045088226.1 and vorB [WP_045088227_1] and ACZ5LC_RS05930 [WP_045088228_1].
- Chorismate → Prephenate in the cytosol. Chorismate mutase (EC 5.4.99.5), encoded by WP_045087357.1 or aroF [WP_045088060_1] or WP_084217235.1.
- Nicotinamide adenine dinucleotide + Prephenate → 3-(4-Hydroxyphenyl)pyruvate + CO2 + Nicotinamide adenine dinucleotide - reduced in the cytosol. Prephenate dehydrogenase (EC 1.3.1.12), encoded by WP_052670420.1.
- H+ + Prephenate → CO2 + H2O + Phenylpyruvate in the cytosol. Prephenate dehydratase (EC 4.2.1.91), encoded by WP_084217235.1.